Organism: Catenibacillus scindens. Proteins placed by automatic annotation (unreviewed entries).

Sub-pathway: AMP from ADP
Step 1 of 1: adenylate kinase (EC 2.7.4.3). Genes: adk (HNP82_002954, A0A7W8HD57)
  AMP + ATP = 2 ADP [RHEA:12973]

Sub-pathway: AMP from adenine
Step 1 of 1: adenine phosphoribosyltransferase (EC 2.4.2.7). Genes: apt (HNP82_002333, A0A7W8M5R1)
  AMP + diphosphate = 5-phospho-alpha-D-ribose 1-diphosphate + adenine [RHEA:16609]

Pathway: AMP biosynthesis via salvage pathway (purine metabolism) in Catenibacillus scindens.
